A KEGG organism pathway
Organism: Aspergillus niger (black aspergilli) (Eukaryotes > Fungi > Ascomycetes > Eurotiomycetes)
The steps and any description are KEGG's general ones. This genome's genes are matched to them by orthology.
Only part of this genome's gene assignments is listed here.

## Reactions
* Ubiquinone + NADH + H+ => Ubiquinol + NAD+. Ubiquinone + NADH + H+ + 4 H+ <=> Ubiquinol + NAD+ + 4 H+ (R11945, EC 7.1.1.2). Catalysed by NADH-ubiquinone oxidoreductase chain 1: nad1 (Asnifp02); NADH-ubiquinone oxidoreductase chain 2: nad2 (Asnifp16); NADH-ubiquinone oxidoreductase chain 3: nad3 (Asnifp12); NADH-ubiquinone oxidoreductase chain 4: nad4 (Asnifp05); NADH-ubiquinone oxidoreductase chain 4L: nad4L (Asnifp14); NADH-ubiquinone oxidoreductase chain 5: nad5 (Asnifp15); NADH-ubiquinone oxidoreductase chain 6: nad6 (Asnifp08); NADH dehydrogenase (ubiquinone) Fe-S protein 2: An02g05470; NADH dehydrogenase (ubiquinone) flavoprotein 1: nuo51 (An04g05640).

## Other genes on the map
* An14g04080: ubiquinol-cytochrome c reductase iron-sulfur subunit [K00411; EC 7.1.1.8]
* cob (Asnifp01): ubiquinol-cytochrome c reductase cytochrome b subunit [K00412]
* An01g05670: uncharacterized protein [K01535; EC 7.1.2.1]
* An02g12510: uncharacterized protein [K01535; EC 7.1.2.1]
* An16g05840: uncharacterized protein [K01535; EC 7.1.2.1]
* atp8 (Asnifp06): F-type H+-transporting ATPase subunit 8 [K02125]
* atp6 (Asnifp07): F-type H+-transporting ATPase subunit a [K02126]
* An16g07290: uncharacterized protein [K02127]
* An04g08190: F-type H+-transporting ATPase subunit c [K02128]
* atp9 (Asnifp11): F-type H+-transporting ATPase subunit c [K02128]
* An07g06560: uncharacterized protein [K02142]
* An08g02770: V-type H+-transporting ATPase subunit H [K02144]
* An02g10440: V-type H+-transporting ATPase subunit A [K02145; EC 7.1.2.2]
* An02g09250: V-type H+-transporting ATPase subunit d [K02146]
* An02g02020: V-type H+-transporting ATPase subunit B [K02147]
* An08g03000: V-type H+-transporting ATPase subunit C [K02148]
* An18g02470: V-type H+-transporting ATPase subunit D [K02149]
* An12g08760: V-type H+-transporting ATPase subunit E [K02150]
* An02g03300: V-type H+-transporting ATPase subunit F [K02151]
* An12g00640: V-type H+-transporting ATPase subunit G [K02152]
* An04g05310: V-type H+-transporting ATPase subunit a [K02154]
* An02g08020: V-type H+-transporting ATPase 16kDa proteolipid subunit [K02155]
* An07g05080: V-type H+-transporting ATPase 16kDa proteolipid subunit [K02155]
* cox1 (Asnifp10): cytochrome c oxidase subunit 1 [K02256; EC 7.1.1.9]
* cox2 (Asnifp13): cytochrome c oxidase subunit 2 [K02261]
* cox3 (Asnifp09): cytochrome c oxidase subunit 3 [K02262]
* cox5 (An14g04170): cytochrome c oxidase subunit 4 [K02263]
* An02g09930: uncharacterized protein [K02264]
* An02g01720: uncharacterized protein [K02267]
* An09g03990: uncharacterized protein [K02269]
* An15g05730: V-type H+-transporting ATPase 21kDa proteolipid subunit [K03661]
* An08g04910: uncharacterized protein [K03952]
* An08g10690: uncharacterized protein [K03953]
* cyc (An02g01830): cytochrome c [K08738]

The pathway described above: Oxidative phosphorylation - Aspergillus niger (black aspergilli)
KEGG pathway ang00190
Class: Metabolism > Energy metabolism

## Modules complete in this genome
* NADH:ubiquinone oxidoreductase, mitochondria (M00142)
* Cytochrome bc1 complex respiratory unit (M00151)
